Pathway: Cationic antimicrobial peptide (CAMP) resistance - Chryseobacterium gotjawalense
KEGG pathway chrc01503
Organism: Chryseobacterium gotjawalense (Prokaryotes > Bacteria > Bacteroidota > Chryseobacterium)
The steps and any description are KEGG's general ones. This genome's genes are matched to them by orthology.
Class: Human Diseases > Drug resistance: antimicrobial

Cationic antimicrobial peptides (CAMPs) play an important role in host defense against microbial infection and are key components of the innate immune response. These are found among all classes of life ranging from prokaryotes to humans. In addition to the natural peptides, thousands of synthetic variants have been produced. CAMPs weaken the integrity of the bacterial inner and outer membranes and subsequently kill bacterial cells. On the other hand, bacteria have developed a number of mechanisms against CAMPs. These resistance mechanisms include decreased affinity to CAMPs by substitution of anionic cell surface constituents with cationic molecules; biosynthesis and crosslinking of cell envelope components; external trapping mechanisms that bind or neutralize the CAMPs by direct secretion of proteins, or the release of CAMPs binding molecules from the host cell surface; membrane efflux pumps; and production of peptidases.

## Interactions and regulation (reference wiring, genes placed by orthology)
Key: -> activation, -| inhibition, => induced expression, =| repressed expression, --- binding, -+- dissociation, ..> indirect effect, -/- lost interaction, ... state change.
QGN23_02570 [acrA] group (QGN23_02570 [acrA], QGN23_06230 [acrA], QGN23_06270 [acrA], QGN23_10885 [acrA]) --- QGN23_00670 [acrB] group (QGN23_00670 [acrB], QGN23_02575 [acrB], QGN23_06235 [acrB], QGN23_06275 [acrB], QGN23_10890 [acrB])
the complex of QGN23_02570 [acrA] group + QGN23_00670 [acrB] group --- QGN23_02485 [tolC] group (QGN23_02485 [tolC], QGN23_02565 [tolC], QGN23_03915 [tolC], QGN23_06225 [tolC], QGN23_09890 [tolC])
lpxA -> KDO2-lipid A

## Genes
QGN23_08235: N-acetylmuramoyl-L-alanine amidase [K01448; EC 3.5.1.28]
QGN23_08255: trypsin-like peptidase domain-containing protein [K04771; EC 3.4.21.107]
QGN23_02420: peptidylprolyl isomerase [K03767; EC 5.2.1.8]
QGN23_02570: efflux RND transporter periplasmic adaptor subunit [K03585]
QGN23_06230: efflux RND transporter periplasmic adaptor subunit [K03585]
QGN23_06270: efflux RND transporter periplasmic adaptor subunit [K03585]
QGN23_10885: efflux RND transporter periplasmic adaptor subunit [K03585]
QGN23_00670: efflux RND transporter permease subunit [K18138]
QGN23_02575: efflux RND transporter permease subunit [K18138]
QGN23_06235: efflux RND transporter permease subunit [K18138]
QGN23_06275: efflux RND transporter permease subunit [K18138]
QGN23_10890: efflux RND transporter permease subunit [K18138]
QGN23_02485: TolC family protein [K12340]
QGN23_02565: TolC family protein [K12340]
QGN23_03915: TolC family protein [K12340]
QGN23_06225: TolC family protein [K12340]
QGN23_09890: TolC family protein [K12340]
lpxA (QGN23_07835): acyl-ACP--UDP-N-acetylglucosamine O-acyltransferase [K00677; EC 2.3.1.129]
QGN23_03935: phosphatidylglycerol lysyltransferase domain-containing protein [K14205; EC 2.3.2.3]
